A KEGG organism pathway
Organism: Mirounga angustirostris (Northern elephant seal) (Eukaryotes > Animals > Mammals > Carnivora)
Projected from a reference pathway through KEGG orthologs, so not all of it need apply to this organism.
Only part of this genome's gene assignments is listed here.

[Interactions and regulation (reference wiring, genes placed by orthology)]
- GABRA4 group (GABRA4, GABRA2, GABRA3, GABRA6, GABRA1, GABRA5, GABRB1, GABRB2, GABRB3, GABRD, GABRE, GABRG1, GABRG2, GABRG3, GABRP, GABRQ) binds PLCL1.
- GABARAPL1/GABARAP/GABARAPL2 binds GABRA4 group.
- 4-Aminobutanoate activates GABBR1/GABBR2 and GABRA4 group.
- GABBR1/GABBR2 activates GNAI2 group (GNAI2, GNAI1, GNAI3, GNB1, GNB5, GNG3, GNG4, GNG7, GNG11, GNG14, GNG12, GNGT2, 123861171 [GNG11], 123839767 [GNG12]).
- GNAI2 group inhibits ADCY1 group (ADCY1, ADCY2, ADCY3, ADCY4, ADCY5, ADCY6, ADCY7, ADCY8, ADCY9) and CACNA1A/CACNA1B.
- ADCY1 group activates 3',5'-Cyclic AMP.
- 3',5'-Cyclic AMP activates PRKACA/PRKACB.
- GABRA4 group binds GPHN.
- GNAI2 group inhibits CACNA1A group (CACNA1A, CACNA1B, CACNA1C, CACNA1D, CACNA1F, CACNA1S).

[Genes]
- GLS (123839006): glutaminase [K01425; EC 3.5.1.2]
- GLS2 (123843619): glutaminase [K01425; EC 3.5.1.2]
- GAD1 (123838411): glutamate decarboxylase [K01580; EC 4.1.1.15]
- GAD2 (123841821): glutamate decarboxylase [K01580; EC 4.1.1.15]
- 123853227: glutamate decarboxylase [K01580; EC 4.1.1.15]
- GLUL (123846145): glutamine synthetase [K01915; EC 6.3.1.2]
- 123853847: classical protein kinase C alpha type [K02677; EC 2.7.11.13]
- CACNA1A (123834035): voltage-dependent calcium channel P/Q type alpha-1A [K04344]
- PRKACA (123834019): protein kinase A [K04345; EC 2.7.11.11]
- PRKACB (123859456): protein kinase A [K04345; EC 2.7.11.11]
- GNG14 (123834064): guanine nucleotide-binding protein G(I)/G(S)/G(O) subunit gamma-12 [K04347]
- 123839767: guanine nucleotide-binding protein G(I)/G(S)/G(O) subunit gamma-12 [K04347]
- GNG12 (123859502): guanine nucleotide-binding protein G(I)/G(S)/G(O) subunit gamma-12 [K04347]
- GNB1 (123860159): guanine nucleotide-binding protein G(I)/G(S)/G(T) subunit beta-1 [K04536]
- GNB5 (123861200): guanine nucleotide-binding protein subunit beta-5 [K04539]
- GNG3 (123857060): guanine nucleotide-binding protein G(I)/G(S)/G(O) subunit gamma-3 [K04540]
- GNG4 (123845442): guanine nucleotide-binding protein G(I)/G(S)/G(O) subunit gamma-4 [K04541]
- GNG7 (123834280): guanine nucleotide-binding protein G(I)/G(S)/G(O) subunit gamma-7 [K04543]
- GNG11 (123835566): guanine nucleotide-binding protein G(I)/G(S)/G(O) subunit gamma-11 [K04546]
- 123861171: guanine nucleotide-binding protein G(I)/G(S)/G(O) subunit gamma-11 [K04546]
- GNGT2 (123854099): guanine nucleotide-binding protein G(I)/G(S)/G(O) subunit gamma-T2 [K04549]
- GABBR1 (123837330): gamma-aminobutyric acid type B receptor [K04615]
- GABBR2 (123849224): gamma-aminobutyric acid type B receptor [K04615]
- GNAI2 (123833777): guanine nucleotide-binding protein G(i) subunit alpha [K04630]
- GNAI1 (123835637): guanine nucleotide-binding protein G(i) subunit alpha [K04630]
- GNAI3 (123859290): guanine nucleotide-binding protein G(i) subunit alpha [K04630]
- CACNA1B (123850199): voltage-dependent calcium channel N type alpha-1B [K04849]
- CACNA1C (123844091): voltage-dependent calcium channel L type alpha-1C [K04850]
- CACNA1D (123833708): voltage-dependent calcium channel L type alpha-1D [K04851]
- CACNA1F (123855595): voltage-dependent calcium channel L type alpha-1F [K04853]
- CACNA1S (123846042): voltage-dependent calcium channel L type alpha-1S [K04857]
- SLC6A12 (123844072): solute carrier family 6 (neurotransmitter transporter, betaine/GABA) member 12 [K05045]
- SLC6A13 (123844073): solute carrier family 6 (neurotransmitter transporter, GABA) member 13 [K05046]
- GABRA4 (123847639): gamma-aminobutyric acid receptor subunit alpha [K05175]
- GABRA2 (123847641): gamma-aminobutyric acid receptor subunit alpha [K05175]
- GABRA3 (123849830): gamma-aminobutyric acid receptor subunit alpha [K05175]
- GABRA6 (123853014): gamma-aminobutyric acid receptor subunit alpha [K05175]
- GABRA1 (123862188): gamma-aminobutyric acid receptor subunit alpha [K05175]
- GABRA5 (123862288): gamma-aminobutyric acid receptor subunit alpha [K05175]
- GABRB1 (123848965): gamma-aminobutyric acid receptor subunit beta [K05181]
- GABRB2 (123862200): gamma-aminobutyric acid receptor subunit beta [K05181]
- GABRB3 (123862286): gamma-aminobutyric acid receptor subunit beta [K05181]
- GABRD (123858488): gamma-aminobutyric acid receptor subunit delta [K05184]
- GABRE (123850491): gamma-aminobutyric acid receptor subunit epsilon [K05185]
- GABRG1 (123847642): gamma-aminobutyric acid receptor subunit gamma [K05186]
- GABRG2 (123862154): gamma-aminobutyric acid receptor subunit gamma [K05186]
- GABRG3 (123862289): gamma-aminobutyric acid receptor subunit gamma [K05186]
- GABRP (123852952): gamma-aminobutyric acid receptor subunit pi [K05189]
- GABRQ (123849890): gamma-aminobutyric acid receptor subunit theta [K05192]
- SRC (123851763): tyrosine-protein kinase Src [K05704; EC 2.7.10.2]
- ADCY1 (123835862): adenylate cyclase 1 [K08041; EC 4.6.1.1]
- ADCY2 (123834570): adenylate cyclase 2 [K08042; EC 4.6.1.1]
- ADCY3 (123850878): adenylate cyclase 3 [K08043; EC 4.6.1.1]
- ADCY4 (123861481): adenylate cyclase 4 [K08044; EC 4.6.1.1]
- ADCY5 (123863452): adenylate cyclase 5 [K08045; EC 4.6.1.1]
- ADCY6 (123843792): adenylate cyclase 6 [K08046; EC 4.6.1.1]
- ADCY7 (123840337): adenylate cyclase 7 [K08047; EC 4.6.1.1]
- ADCY8 (123860478): adenylate cyclase 8 [K08048; EC 4.6.1.1]
- ADCY9 (123840677): adenylate cyclase 9 [K08049; EC 4.6.1.1]
- GABARAPL1 (123843971): GABA(A) receptor-associated protein [K08341]
- GABARAP (123854641): GABA(A) receptor-associated protein [K08341]
- GABARAPL2 (123855255): GABA(A) receptor-associated protein [K08341]
- ABAT (123844442): 4-aminobutyrate aminotransferase / (S)-3-amino-2-methylpropionate transaminase [K13524; EC 2.6.1.19, 2.6.1.22]
- SLC38A2 (123843817): solute carrier family 38 (sodium-coupled neutral amino acid transporter), member 2 [K14207]
- SLC38A5 (123855310): solute carrier family 38 (sodium-coupled neutral amino acid transporter), member 5 [K14992]
- SLC32A1 (123850622): solute carrier family 32 (vesicular inhibitory amino acid transporter) [K15015]
- PLCL1 (123841740): inactive phospholipase C-like protein 1 [K15375]
- GPHN (123861704): gephyrin [K15376; EC 2.10.1.1, 2.7.7.75]
- PRKCB (123844559): classical protein kinase C beta type [K19662; EC 2.7.11.13]
- PRKCG (123855104): classical protein kinase C gamma type [K19663; EC 2.7.11.13]
- SLC12A5 (123851846): solute carrier family 12 (potassium/chloride transporter), member 5 [K23967]

Name of this pathway: GABAergic synapse - Mirounga angustirostris (Northern elephant seal)
KEGG pathway mano04727
Class: Organismal Systems > Nervous system
